EMBL GEMs Haliscomenobacter hydrossis DSM 1100: Purine and Pyrimidine Biosynthesis
Organism: Haliscomenobacter hydrossis DSM 1100
23 reactions and 24 genes.
The model file names no subsystems; reactions are grouped by the subsystem or pathway that their identifiers have in BiGG, VMH, KEGG or MetaCyc, so a group may be only a fragment of its pathway.

- L-Aspartate + GTP + IMP → N6-(1,2-Dicarboxyethyl)-AMP + GDP + 2 H+ + Phosphate in the cytosol. Adenylosuccinate synthase (EC 6.3.4.4), encoded by WP_013765222.1.
- N6-(1,2-Dicarboxyethyl)-AMP ⇌ AMP + Fumarate in the cytosol. Adenylsuccinate lyase (EC 4.3.2.2), encoded by WP_013767750.1.
- (S)-2-[5-Amino-1-(5-phospho-D-ribosyl)imidazole-4-carboxamido]succinate ⇌ 5-Amino-1-(5-Phospho-D-ribosyl)imidazole-4-carboxamide + Fumarate in the cytosol. Adenylosuccinate lyase (EC 4.3.2.2), encoded by WP_013767750.1.
- 10-Formyltetrahydrofolate + 5-Amino-1-(5-Phospho-D-ribosyl)imidazole-4-carboxamide ⇌ 5-Formamido-1-(5-phospho-D-ribosyl)imidazole-4-carboxamide + 5,6,7,8-Tetrahydrofolate in the cytosol. Phosphoribosylaminoimidazolecarboxamide formyltransferase (EC 2.1.2.3), encoded by WP_013766665.1.
- H2O + IMP ⇌ 5-Formamido-1-(5-phospho-D-ribosyl)imidazole-4-carboxamide in the cytosol. IMP cyclohydrolase (EC 3.5.4.10), encoded by WP_013766665.1.
- 10-Formyltetrahydrofolate + N1-(5-Phospho-D-ribosyl)glycinamide ⇌ N2-Formyl-N1-(5-phospho-D-ribosyl)glycinamide + H+ + 5,6,7,8-Tetrahydrofolate in the cytosol. Phosphoribosylglycinamide formyltransferase (EC 2.1.2.2), encoded by WP_013765895.1.
- ATP + N2-Formyl-N1-(5-phospho-D-ribosyl)glycinamide + L-Glutamine + H2O → ADP + 2-(Formamido)-N1-(5-phospho-D-ribosyl)acetamidine + L-Glutamate + H+ + Phosphate in the cytosol. Phosphoribosylformylglycinamidine synthase (EC 6.3.5.3), encoded by WP_013766701.1 or WP_013767557.1.
- ATP + 2-(Formamido)-N1-(5-phospho-D-ribosyl)acetamidine → ADP + 5-amino-1-(5-phospho-D-ribosyl)imidazole + 2 H+ + Phosphate in the cytosol. Phosphoribosylaminoimidazole synthase (EC 6.3.3.1), encoded by WP_013763536.1.
- L-Aspartate + Carbamoyl phosphate → N-Carbamoyl-L-aspartate + H+ + Phosphate in the cytosol. Aspartate carbamoyltransferase (EC 2.1.3.2), encoded by WP_013763454.1.
- (S)-Dihydroorotate + H2O ⇌ N-Carbamoyl-L-aspartate + H+ in the cytosol. Dihydroorotase (EC 3.5.2.3), encoded by WP_013763366.1 or WP_013763395.1 or WP_013768415.1.
- ATP + L-Glutamine + H2O + UTP → ADP + CTP + L-Glutamate + 2 H+ + Phosphate in the cytosol. CTP synthase (glutamine) (EC 6.3.4.2), encoded by WP_013768044.1.
- (S)-Dihydroorotate + Ubiquinone-8 → Orotate + Ubiquinol-8 in the cytosol. Dihydoorotic acid dehydrogenase (quinone8), encoded by WP_013765810.1.
- Orotidine 5'-phosphate + Diphosphate ⇌ Orotate + 5-Phospho-alpha-D-ribose 1-diphosphate in the cytosol. Orotate phosphoribosyltransferase (EC 2.4.2.10), encoded by WP_013768631.1.
- L-Glutamine + H2O + 5-Phospho-alpha-D-ribose 1-diphosphate → L-Glutamate + Diphosphate + 5-Phospho-beta-D-ribosylamine in the cytosol. Glutamine phosphoribosyldiphosphate amidotransferase (EC 2.4.2.14), encoded by WP_013765079.1.
- ATP + Glycine + 5-Phospho-beta-D-ribosylamine ⇌ ADP + N1-(5-Phospho-D-ribosyl)glycinamide + H+ + Phosphate in the cytosol. Phosphoribosylglycinamide synthase (EC 6.3.4.13), encoded by WP_013764426.1.
- (S)-Dihydroorotate + Menaquinone 8 → Menaquinol 8 + Orotate in the cytosol. Dihydroorotic acid (menaquinone-8), encoded by WP_013765810.1.
- (S)-Dihydroorotate + O2 → Hydrogen peroxide + Orotate in the cytosol. Dihydoorotic acid dehydrogenase  irreversible (EC 1.3.99.11), encoded by WP_013765810.1.
- H2O + IMP + NAD+ → H+ + NADH + Xanthosine 5'-phosphate in the cytosol. IMP dehydrogenase (EC 1.1.1.205), encoded by WP_013762660.1 or WP_013763771.1 or WP_013765371.1 or WP_013765518.1.
- ATP + Ammonium + Xanthosine 5'-phosphate → AMP + GMP + 2 H+ + Diphosphate in the cytosol. GMP synthase (EC 6.3.5.2), encoded by WP_013762665.1.
- DATP + GMP ⇌ DADP + GDP in the cytosol. Guanylate kinase  GMPdATP (EC 2.7.4.8), encoded by WP_013765014.1.
- ATP + L-Glutamine + H2O + Xanthosine 5'-phosphate → AMP + L-Glutamate + GMP + 2 H+ + Diphosphate in the cytosol. GMP synthase (EC 6.3.5.2), encoded by WP_013762665.1.
- H+ + Orotidine 5'-phosphate → CO2 + UMP in the cytosol. Orotidine-5'-phosphate decarboxylase (EC 4.1.1.23), encoded by WP_013768835.1.
- 5-amino-1-(5-phospho-D-ribosyl)imidazole-4-carboxylate + L-Aspartate + ATP → (S)-2-[5-Amino-1-(5-phospho-D-ribosyl)imidazole-4-carboxamido]succinate + ADP + H+ + Phosphate in the cytosol. Phosphoribosylaminoimidazolesuccinocarboxamide synthase (EC 6.3.2.6), encoded by WP_013768583.1.

Genes: WP_013767750.1, WP_013765222.1, WP_013766665.1, WP_013763454.1, WP_013768044.1, WP_013765810.1, WP_013763366.1, WP_013763395.1, WP_013768415.1, WP_013765895.1, WP_013765014.1, WP_013765079.1, WP_013762665.1, WP_013762660.1, WP_013763771.1, WP_013765371.1, WP_013765518.1, WP_013768835.1, WP_013768631.1, WP_013764426.1, WP_013763536.1, WP_013768583.1, WP_013766701.1, WP_013767557.1